Organism: Upupa epops. Proteins placed by automatic annotation (unreviewed entries).

Sub-pathway: L-asparagine from L-aspartate (L-Gln route)
Step 1 of 1: asparagine synthase (glutamine-hydrolyzing) (EC 6.3.5.4). Genes: Asns (UPUEPO_R12200, A0A7K6B6A1)
  L-aspartate + L-glutamine + ATP + H2O = L-asparagine + L-glutamate + AMP + diphosphate + H(+) [RHEA:12228]

Pathway: L-asparagine biosynthesis (amino-acid biosynthesis) in Upupa epops.
